Pathway: Terpenoid backbone biosynthesis - Scedosporium apiospermum
KEGG pathway sapo00900
Organism: Scedosporium apiospermum (Eukaryotes > Fungi > Ascomycetes > Sordariomycetes)
Projected from a reference pathway through KEGG orthologs, so not all of it need apply to this organism.
Class: Metabolism > Metabolism of terpenoids and polyketides

[C5 isoprenoid biosynthesis, mevalonate pathway (module M00095, partly present)]
Step 1: Acetyl-CoA <=> Acetoacetyl-CoA. 2 Acetyl-CoA <=> CoA + Acetoacetyl-CoA (R00238, EC 2.3.1.9). Catalysed by acetyl-CoA C-acetyltransferase: SAPIO_CDS5529, SAPIO_CDS7305.
Step 2: Acetoacetyl-CoA + Acetyl-CoA => (S)-3-Hydroxy-3-methylglutaryl-CoA. (S)-3-Hydroxy-3-methylglutaryl-CoA + CoA <=> Acetyl-CoA + H2O + Acetoacetyl-CoA (R01978, EC 2.3.3.10). Catalysed by hydroxymethylglutaryl-CoA synthase: SAPIO_CDS5452, SAPIO_CDS3372.
Step 3: (S)-3-Hydroxy-3-methylglutaryl-CoA => (R)-Mevalonate. (R)-Mevalonate + CoA + 2 NADP+ <=> (S)-3-Hydroxy-3-methylglutaryl-CoA + 2 NADPH + 2 H+ (R02082, EC 1.1.1.34). Catalysed by hydroxymethylglutaryl-CoA reductase (NADPH): SAPIO_CDS1344.
Step 4: (R)-Mevalonate => (R)-5-Phosphomevalonate. ATP + (R)-Mevalonate <=> ADP + (R)-5-Phosphomevalonate (R02245, EC 2.7.1.36). Catalysed by mevalonate kinase: SAPIO_CDS10492.
Step 5: (R)-5-Phosphomevalonate => (R)-5-Diphosphomevalonate. Reaction R03245. No gene is listed for this step.
Step 6: (R)-5-Diphosphomevalonate => Isopentenyl diphosphate. ATP + (R)-5-Diphosphomevalonate <=> ADP + Orthophosphate + Isopentenyl diphosphate + CO2 (R01121, EC 4.1.1.33). Catalysed by diphosphomevalonate decarboxylase: SAPIO_CDS2794.
Step 7: Isopentenyl diphosphate <=> Dimethylallyl diphosphate (R01123, EC 5.3.3.2). Catalysed by isopentenyl-diphosphate Delta-isomerase: SAPIO_CDS7218.

[C10-C20 isoprenoid biosynthesis, bacteria (module M00364, partly present)]
Step 1: Dimethylallyl diphosphate + Isopentenyl diphosphate => Geranyl diphosphate. Dimethylallyl diphosphate + Isopentenyl diphosphate <=> Diphosphate + Geranyl diphosphate (R01658, EC 2.5.1.1). Catalysed by farnesyl diphosphate synthase: SAPIO_CDS8848.
Step 2: Geranyl diphosphate + Isopentenyl diphosphate => trans,trans-Farnesyl diphosphate. Geranyl diphosphate + Isopentenyl diphosphate <=> Diphosphate + trans,trans-Farnesyl diphosphate (R02003, EC 2.5.1.10). Catalysed by farnesyl diphosphate synthase: SAPIO_CDS8848.
Step 3: trans,trans-Farnesyl diphosphate + Isopentenyl diphosphate => Geranylgeranyl diphosphate. Reaction R02061. No gene is listed for this step.

[Further reactions]
* trans,trans-Farnesyl diphosphate => ditrans,polycis-Polyprenyl diphosphate. trans,trans-Farnesyl diphosphate + n Isopentenyl diphosphate <=> ditrans,polycis-Polyprenyl diphosphate + n Diphosphate (R05556, EC 2.5.1.87). Catalysed by ditrans,polycis-polyprenyl diphosphate synthase: SAPIO_CDS2860.
* trans,trans-Farnesyl diphosphate => all-trans-Hexaprenyl diphosphate. trans,trans-Farnesyl diphosphate + 3 Isopentenyl diphosphate <=> all-trans-Hexaprenyl diphosphate + 3 Diphosphate (R09245, EC 2.5.1.83). Catalysed by hexaprenyl diphosphate synthase: SAPIO_CDS3842.
* trans,trans-Farnesyl diphosphate => S-Farnesyl protein. trans,trans-Farnesyl diphosphate + Protein-cysteine <=> S-Farnesyl protein + Diphosphate (R09844, EC 2.5.1.58). Catalysed by protein farnesyltransferase subunit beta: SAPIO_CDS8150; protein farnesyltransferase/geranylgeranyltransferase type-1 subunit alpha: SAPIO_CDS10493.
* S-Farnesyl protein => Protein C-terminal S-farnesyl-L-cysteine. S-Farnesyl protein + H2O <=> Protein C-terminal S-farnesyl-L-cysteine + Peptide (R09845, EC 3.4.24.84). Catalysed by STE24 endopeptidase: SAPIO_CDS10488.
* Farnesylcysteine => 2-trans,6-trans-Farnesal. Farnesylcysteine + Oxygen + H2O <=> 2-trans,6-trans-Farnesal + L-Cysteine + Hydrogen peroxide (R09562, EC 1.8.3.5, 1.8.3.6). Catalysed by prenylcysteine oxidase / farnesylcysteine lyase: SAPIO_CDS4414.
* Geranylgeranyl diphosphate => all-trans-Hexaprenyl diphosphate. Geranylgeranyl diphosphate + 2 Isopentenyl diphosphate <=> all-trans-Hexaprenyl diphosphate + 2 Diphosphate (R09246, EC 2.5.1.82). Catalysed by hexaprenyl diphosphate synthase: SAPIO_CDS3842.
